Organism: Caldimonas brevitalea DSM 7029, genome GCF_001017435.1 (Betaproteobacteria); 1 of 2 orthologous groups of one pathway present.

- AsnB, Asparagine synthetase B (glutamine-hydrolyzing) (COG0367; EC 6.3.5.4): AAW51_RS22040 (WP_047196320.1, 645 aa)
  L-aspartate + L-glutamine + ATP + H2O = L-asparagine + L-glutamate + AMP + diphosphate + H(+)
Not found in this genome: AsnA (COG2502)

Pathway or system: Asparagine biosynthesis.
